Glycine, serine, alanine, and threonine metabolism in Desulfuromusa kysingii DSM 7343
Subsystem of EMBL GEMs Desulfuromusa kysingii DSM 7343, a genome-scale metabolic model of Desulfuromusa kysingii DSM 7343. It holds 3 reactions and 2 genes.
The model file names no subsystems; reactions are grouped by the subsystem or pathway that their identifiers have in BiGG, VMH, KEGG or MetaCyc, so a group may be only a fragment of its pathway.

1. Glycine C acetyltransferase  irreversible, EC 2.3.1.37
   L-2-Amino-3-oxobutanoate + CoA => Acetyl-CoA + Glycine  (cytosol)
   Genes: WP_092347617.1

2. L-allo-Threonine Aldolase, EC 4.1.2.5
   L-Allo-threonine => Acetaldehyde + Glycine  (cytosol)
   Genes: WP_092347656.1

3. Threonine aldolase, EC 4.1.2.5
   L-Threonine => Acetaldehyde + Glycine  (cytosol)
   Genes: WP_092347656.1